Sulfur metabolism - Erythrobacter litoralis DSM 8509
KEGG pathway elq00920
Organism: Erythrobacter litoralis DSM 8509 (Prokaryotes > Bacteria > Alphaproteobacteria > Erythrobacter)
Genes are placed on KEGG's reference pathway by orthology. The organism may not use every step.
Class: Metabolism > Energy metabolism

Sulfur is an essential element for life and the metabolism of organic sulfur compounds plays an important role in the global sulfur cycle. Sulfur occurs in various oxidation states ranging from +6 in sulfate to -2 in sulfide (H2S). Sulfate reduction can occur in both an energy consuming assimilatory pathway and an energy producing dissimilatory pathway. The assimilatory pathway, which is found in a wide range of organisms, produces reduced sulfur compounds for the biosynthesis of S-containing amino acids and does not lead to direct excretion of sulfide. In the dissimilatory pathway, which is restricted to obligatory anaerobic bacterial and archaeal lineages, sulfate (or sulfur) is the terminal electron acceptor of the respiratory chain producing large quantities of inorganic sulfide. Both pathways start from the activation of sulfate by reaction with ATP to form adenylyl sulfate (APS). In the assimilatory pathway APS is converted to 3'-phosphoadenylyl sulfate (PAPS) and then reduced to sulfite, and sulfite is further reduced to sulfide by the assimilatory sulfite reductase. In the dissimilatory pathway APS is directly reduced to sulfite, and sulfite is further reduced to sulfide by the dissimilatory sulfite reductase. The capacity for oxidation of sulfur is quite widespread among bacteria and archaea, comprising phototrophs and chemolithoautotrophs. The SOX (sulfur-oxidation) system is a well-known sulfur oxidation pathway and is found in both photosynthetic and non-photosynthetic sulfur-oxidizing bacteria. Green sulfur bacteria and purple sulfur bacteria carry out anoxygenic photosynthesis with reduced sulfur compounds such as sulfide and elemental sulfur, as well as thiosulfate (in some species with the SOX system), as the electron donor for photoautotrophic growth. In some chemolithoautotrophic sulfur oxidizers (such as Thiobacillus denitrificans), it has been suggested that dissimilatory sulfur reduction enzymes operate in the reverse direction, forming a sulfur oxidation pathway from sulfite to APS and then to sulfate.

Cysteine biosynthesis, serine => cysteine (module M00021, complete in this genome):
1) L-Serine => O-Acetyl-L-serine. L-Serine + Acetyl-CoA <=> O-Acetyl-L-serine + CoA (R00586, EC 2.3.1.30). Catalysed by serine O-acetyltransferase: Ga0102493_112009.
2) O-Acetyl-L-serine + Hydrogen sulfide => L-Cysteine. O-Acetyl-L-serine + Hydrogen sulfide <=> L-Cysteine + Acetate (R00897, EC 2.5.1.47). Catalysed by cysteine synthase: Ga0102493_11207, Ga0102493_112564.

Assimilatory sulfate reduction, sulfate => H2S (module M00176, partly present):
1) Sulfate <=> Adenylyl sulfate. ATP + Sulfate <=> Diphosphate + Adenylyl sulfate (R00529, EC 2.7.7.4). Catalysed by bifunctional enzyme CysN/CysC: Ga0102493_111136; sulfate adenylyltransferase subunit 2: Ga0102493_111137.
2) Adenylyl sulfate => 3'-Phosphoadenylyl sulfate. ATP + Adenylyl sulfate <=> ADP + 3'-Phosphoadenylyl sulfate (R00509, EC 2.7.1.25). Catalysed by bifunctional enzyme CysN/CysC: Ga0102493_111136.
3) 3'-Phosphoadenylyl sulfate => Sulfite. Thioredoxin + 3'-Phosphoadenylyl sulfate <=> Thioredoxin disulfide + Sulfite + Adenosine 3',5'-bisphosphate (R02021, EC 1.8.4.8). Catalysed by phosphoadenosine phosphosulfate reductase: Ga0102493_11178.
4) Sulfite <=> Hydrogen sulfide. Hydrogen sulfide + 3 NADP+ + 3 H2O <=> Sulfite + 3 NADPH + 3 H+ (R00858, EC 1.8.1.2). Catalysed by sulfite reductase (NADPH) hemoprotein beta-component: Ga0102493_11176.

Further reactions:
  3-(Methylthio)propanoyl-CoA => 3-(Methylthio)acryloyl-CoA. 3-(Methylthio)propanoyl-CoA + Acceptor <=> 3-(Methylthio)acryloyl-CoA + Reduced acceptor (R11130, EC 1.3.99.41). Catalysed by 3-(methylsulfanyl)propanoyl-CoA dehydrogenase: Ga0102493_112569, Ga0102493_11958.
  3'-Phosphoadenylyl sulfate => Adenylyl sulfate. 3'-Phosphoadenylyl sulfate + H2O <=> Adenylyl sulfate + Orthophosphate (R00508, EC 3.1.3.7). Catalysed by 3'(2'), 5'-bisphosphate nucleotidase: Ga0102493_111135.
  O-Succinyl-L-homoserine + Hydrogen sulfide => Succinate + L-Homocysteine. O-Succinyl-L-homoserine + Hydrogen sulfide <=> L-Homocysteine + Succinate (R01288, EC 2.5.1.-). Catalysed by O-succinylhomoserine sulfhydrylase: Ga0102493_112130.
  Hydrogen sulfide => Polysulfide. n Hydrogen sulfide + n Quinone <=> Polysulfide + n Hydroquinone (R10152, EC 1.8.5.4). Catalysed by sulfide:quinone oxidoreductase: Ga0102493_11573.
  Thiosulfate => Sulfite. Thiosulfate + Cyanide ion <=> Sulfite + Thiocyanate (R01931, EC 2.8.1.1). Catalysed by thiosulfate/3-mercaptopyruvate sulfurtransferase: Ga0102493_11171.
  L-Homoserine => O-Succinyl-L-homoserine. Succinyl-CoA + L-Homoserine <=> CoA + O-Succinyl-L-homoserine (R01777, EC 2.3.1.46). Catalysed by homoserine O-acetyltransferase/O-succinyltransferase: Ga0102493_11540.

Modules complete in this genome:
  Cysteine biosynthesis, serine => cysteine (M00021)
